A KEGG organism pathway
Organism: Congregibacter brevis (Prokaryotes > Bacteria > other Gammaproteobacteria > Congregibacter)
Projected from a reference pathway through KEGG orthologs, so not all of it need apply to this organism.
Only part of this genome's gene assignments is listed here.

Reactions
* D-Mannose 6-phosphate <=> D-Mannose 1-phosphate (R01818, EC 5.4.2.8). Catalysed by phosphomannomutase: R0137_15785.
* D-Fructose => D-Fructose 6-phosphate. ATP + D-Fructose <=> ADP + D-Fructose 6-phosphate (R00760, EC 2.7.1.4). Catalysed by fructokinase: R0137_13615.
* D-Fructose 1,6-bisphosphate <=> D-Glyceraldehyde 3-phosphate. D-Fructose 1,6-bisphosphate <=> Glycerone phosphate + D-Glyceraldehyde 3-phosphate (R01068, EC 4.1.2.13). Catalysed by fructose-bisphosphate aldolase, class II: fba (R0137_02925).
* D-Glyceraldehyde 3-phosphate <=> Glycerone phosphate (R01015, EC 5.3.1.1). Catalysed by triosephosphate isomerase (TIM): tpiA (R0137_05570).
* D-Fructose 1-phosphate <=> Glycerone phosphate + D-Glyceraldehyde (R02568, EC 4.1.2.13). Catalysed by fructose-bisphosphate aldolase, class II: fba.

This pathway is Fructose and mannose metabolism - Congregibacter brevis.
KEGG pathway cbrv00051
Class: Metabolism > Carbohydrate metabolism

Modules complete in this genome
* GDP-Man biosynthesis, Fru-6P => GDP-Man (M01000)
